Folate biosynthesis - Corynebacterium halotolerans
KEGG pathway chn00790
Organism: Corynebacterium halotolerans (Prokaryotes > Bacteria > Actinomycetota > Corynebacterium)
Derived from the reference map by orthology, which does not show that the pathway is active here.
Class: Metabolism > Metabolism of cofactors and vitamins

Tetrahydrofolate biosynthesis, GTP => THF (module M00126, complete in this genome)
Step 1: GTP => Formamidopyrimidine nucleoside triphosphate. GTP + H2O <=> Formamidopyrimidine nucleoside triphosphate (R00428, EC 3.5.4.16). Catalysed by GTP cyclohydrolase IA: folE (A605_12265).
Step 2: Formamidopyrimidine nucleoside triphosphate => 2,5-Diaminopyrimidine nucleoside triphosphate. Formamidopyrimidine nucleoside triphosphate + H2O <=> 2,5-Diaminopyrimidine nucleoside triphosphate + Formate (R05046, EC 3.5.4.16). Catalysed by GTP cyclohydrolase IA: folE.
Step 3: 2,5-Diaminopyrimidine nucleoside triphosphate <=> 2,5-Diamino-6-(5'-triphosphoryl-3',4'-trihydroxy-2'-oxopentyl)-amino-4-oxopyrimidine (R05048, EC 3.5.4.16). Catalysed by GTP cyclohydrolase IA: folE.
Step 4: 2,5-Diamino-6-(5'-triphosphoryl-3',4'-trihydroxy-2'-oxopentyl)-amino-4-oxopyrimidine => 7,8-Dihydroneopterin 3'-triphosphate. 7,8-Dihydroneopterin 3'-triphosphate + H2O <=> 2,5-Diamino-6-(5'-triphosphoryl-3',4'-trihydroxy-2'-oxopentyl)-amino-4-oxopyrimidine (R04639, EC 3.5.4.16). Catalysed by GTP cyclohydrolase IA: folE.
Step 5: 7,8-Dihydroneopterin 3'-triphosphate => Dihydroneopterin phosphate. Reaction R04638. No gene is listed for this step.
Step 6: Dihydroneopterin phosphate => 7,8-Dihydroneopterin. Reaction R04621. No gene is listed for this step.
  Alternative to steps 5-6: 7,8-Dihydroneopterin 3'-triphosphate => 7,8-Dihydroneopterin. 7,8-Dihydroneopterin 3'-triphosphate + 3 H2O <=> 7,8-Dihydroneopterin + 3 Orthophosphate (R04620, EC 3.1.3.1). Catalysed by alkaline phosphatase D: A605_08960, A605_10280, A605_13280.
Step 7: 7,8-Dihydroneopterin => 6-(Hydroxymethyl)-7,8-dihydropterin. 7,8-Dihydroneopterin <=> Glycolaldehyde + 6-(Hydroxymethyl)-7,8-dihydropterin (R03504, EC 4.1.2.25). Catalysed by 7,8-dihydroneopterin aldolase/epimerase/oxygenase: A605_12255.
Step 8: 6-(Hydroxymethyl)-7,8-dihydropterin => 6-Hydroxymethyl-7,8-dihydropterin diphosphate. ATP + 6-(Hydroxymethyl)-7,8-dihydropterin <=> AMP + 6-Hydroxymethyl-7,8-dihydropterin diphosphate (R03503, EC 2.7.6.3). Catalysed by 2-amino-4-hydroxy-6-hydroxymethyldihydropteridine diphosphokinase: A605_12250.
Step 9: From the product of step 7: 6-(Hydroxymethyl)-7,8-dihydropterin => Dihydropteroate. 6-(Hydroxymethyl)-7,8-dihydropterin + 4-Aminobenzoate <=> Dihydropteroate + H2O (R03066, EC 2.5.1.15). Catalysed by dihydropteroate synthase: A605_12260.
Step 10: From the product of step 8: 6-Hydroxymethyl-7,8-dihydropterin diphosphate => Dihydropteroate. 6-Hydroxymethyl-7,8-dihydropterin diphosphate + 4-Aminobenzoate <=> Diphosphate + Dihydropteroate (R03067, EC 2.5.1.15). Catalysed by dihydropteroate synthase: A605_12260.
Step 11: Dihydropteroate => Dihydrofolate. ATP + Dihydropteroate + L-Glutamate <=> ADP + Orthophosphate + Dihydrofolate (R02237, EC 6.3.2.12, 6.3.2.17). Catalysed by dihydrofolate synthase / folylpolyglutamate synthase: A605_11010.
Step 12: Dihydrofolate <=> Tetrahydrofolate. Tetrahydrofolate + NAD+ <=> Dihydrofolate + NADH + H+ (R00936, EC 1.5.1.3). Catalysed by dihydrofolate reductase: A605_04160. Alternatively: Tetrahydrofolate + NADP+ <=> Dihydrofolate + NADPH + H+ (R00939, EC 1.5.1.3). Catalysed by dihydrofolate reductase: A605_04160.

Molybdenum cofactor biosynthesis, GTP => molybdenum cofactor (module M00880, partly present)
Step 1: GTP => (8S)-3',8-Cyclo-7,8-dihydroguanosine 5'-triphosphate. GTP + S-Adenosyl-L-methionine + Reduced acceptor <=> (8S)-3',8-Cyclo-7,8-dihydroguanosine 5'-triphosphate + 5'-Deoxyadenosine + L-Methionine + Acceptor (R09394, EC 4.1.99.22). Catalysed by GTP 3',8-cyclase: moaA (A605_06095).
Step 2: (8S)-3',8-Cyclo-7,8-dihydroguanosine 5'-triphosphate => Precursor Z. (8S)-3',8-Cyclo-7,8-dihydroguanosine 5'-triphosphate + H2O <=> Precursor Z + Diphosphate (R11372, EC 4.6.1.17). Catalysed by cyclic pyranopterin monophosphate synthase: A605_06085.
Step 3: Precursor Z => Molybdopterin. Precursor Z + 2 Thiocarboxy-[sulfur-carrier protein] <=> Molybdopterin + 2 Sulfur-carrier protein (R09395, EC 2.8.1.12). Catalysed by molybdopterin synthase catalytic subunit: A605_01360.
Step 4: Molybdopterin => Adenylated molybdopterin. Reaction R09726. No gene is listed for this step.
Step 5: Adenylated molybdopterin => Molybdoenzyme molybdenum cofactor. Adenylated molybdopterin + Molybdate <=> Molybdoenzyme molybdenum cofactor + AMP + H2O (R09735, EC 2.10.1.1). Catalysed by molybdopterin molybdotransferase: A605_01370, A605_04390, A605_06090.

Further reactions
  GTP => 2,5-Diamino-6-(5-phospho-D-ribosylamino)pyrimidin-4(3H)-one. GTP + 4 H2O <=> Formate + 2,5-Diamino-6-(5-phospho-D-ribosylamino)pyrimidin-4(3H)-one + 2 Orthophosphate (R00425, EC 3.5.4.25). Catalysed by 3,4-dihydroxy 2-butanone 4-phosphate synthase / GTP cyclohydrolase II: A605_07710.
  7,8-Dihydroneopterin => 7,8-Dihydroxanthopterin. 7,8-Dihydroneopterin + Oxygen <=> 7,8-Dihydroxanthopterin + Formate + Glycolaldehyde (R11037, EC 1.13.11.81). Catalysed by 7,8-dihydroneopterin aldolase/epimerase/oxygenase: A605_12255.
  7,8-Dihydroneopterin <=> 7,8-Dihydromonapterin (R11073, EC 5.1.99.8). Catalysed by 7,8-dihydroneopterin aldolase/epimerase/oxygenase: A605_12255.
  Dihydrofolate <=> Folate. Dihydrofolate + NAD+ <=> Folate + NADH + H+ (R02235, EC 1.5.1.3). Catalysed by dihydrofolate reductase: A605_04160.
  Folate => Tetrahydrofolate. Tetrahydrofolate + 2 NAD+ <=> Folate + 2 NADH + 2 H+ (R00937, EC 1.5.1.3). Catalysed by dihydrofolate reductase: A605_04160.
  Tetrahydrofolate <=> THF-L-glutamate. ATP + Tetrahydrofolate + L-Glutamate <=> ADP + Orthophosphate + THF-L-glutamate (R00942, EC 6.3.2.17). Catalysed by dihydrofolate synthase / folylpolyglutamate synthase: A605_11010.
  Folate => Tetrahydrofolate. Tetrahydrofolate + 2 NADP+ <=> Folate + 2 NADPH + 2 H+ (R00940, EC 1.5.1.3). Catalysed by dihydrofolate reductase: A605_04160.
  Dihydrofolate <=> Folate. Dihydrofolate + NADP+ <=> Folate + NADPH + H+ (R02236, EC 1.5.1.3). Catalysed by dihydrofolate reductase: A605_04160.
  4a-Hydroxytetrahydrobiopterin => Dihydrobiopterin. 4a-Hydroxytetrahydrobiopterin <=> Dihydrobiopterin + H2O (R04734, EC 4.2.1.96). Catalysed by 4a-hydroxytetrahydrobiopterin dehydratase: A605_02270.
  7,8-Dihydrobiopterin => Tetrahydrobiopterin. Tetrahydrobiopterin + NADP+ <=> 7,8-Dihydrobiopterin + NADPH + H+ (R11765, EC 1.5.1.3). Catalysed by dihydrofolate reductase: A605_04160.
  Molybdoenzyme molybdenum cofactor => Guanylyl molybdenum cofactor. Molybdoenzyme molybdenum cofactor + GTP <=> Guanylyl molybdenum cofactor + Diphosphate (R11581, EC 2.7.7.77). Catalysed by molybdenum cofactor guanylyltransferase: A605_06080.
  4-Amino-4-deoxychorismate => 4-Aminobenzoate. 4-Amino-4-deoxychorismate <=> 4-Aminobenzoate + Pyruvate (R05553, EC 4.1.3.38). Catalysed by 4-amino-4-deoxychorismate lyase: A605_11845.
  THF-polyglutamate <=> THF-polyglutamate. ATP + THF-polyglutamate(n) + L-Glutamate <=> ADP + Orthophosphate + THF-polyglutamate(n+1) (R04241, EC 6.3.2.17). Catalysed by dihydrofolate synthase / folylpolyglutamate synthase: A605_11010.

Modules complete in this genome
  Tetrahydrofolate biosynthesis, GTP => THF (M00126)
